Glycine cleavage in Prochlorococcus marinus sub marinus CCMP1375 SS120

Genome GCF_000007925.1 (Cyanobacteriota); 5 of 5 orthologous groups present.

- GcvP1, Glycine cleavage system protein P (pyridoxal-binding), N-terminal domain (COG0403; EC 1.4.4.2): PRO_RS09010 (WP_011125978.1, 964 aa)
  N(6)-[(R)-lipoyl]-L-lysyl-[glycine-cleavage complex H protein] + glycine + H(+) = N(6)-[(R)-S(8)-aminomethyldihydrolipoyl]-L-lysyl-[glycine-cleavage complex H protein] + CO2
- GcvP2, Glycine cleavage system protein P (pyridoxal-binding), C-terminal domain (COG1003; EC 1.4.4.2): PRO_RS09010 (WP_011125978.1, 964 aa)
  N(6)-[(R)-lipoyl]-L-lysyl-[glycine-cleavage complex H protein] + glycine + H(+) = N(6)-[(R)-S(8)-aminomethyldihydrolipoyl]-L-lysyl-[glycine-cleavage complex H protein] + CO2
- GcvT, Glycine cleavage system protein T (aminomethyltransferase) (COG0404; EC 2.1.2.10): PRO_RS09120 (WP_011126000.1, 373 aa)
  N(6)-[(R)-S(8)-aminomethyldihydrolipoyl]-L-lysyl-[protein] + (6S)-5,6,7,8-tetrahydrofolate = N(6)-[(R)-dihydrolipoyl]-L-lysyl-[protein] + (6R)-5,10-methylene-5,6,7,8-tetrahydrofolate + NH4(+)
- GcvH, Glycine cleavage system protein H (lipoate-binding) (COG0509): PRO_RS09015 (WP_011125979.1, 129 aa)
- Lpd, Dihydrolipoyl dehydrogenase (COG1249; EC 1.8.1.4): PRO_RS02890 (WP_011124722.1, 453 aa), PRO_RS06745 (WP_011125523.1, 481 aa)
  N(6)-[(R)-dihydrolipoyl]-L-lysyl-[protein] + NAD(+) = N(6)-[(R)-lipoyl]-L-lysyl-[protein] + NADH + H(+)
